UDP-N-acetyl-alpha-D-glucosamine biosynthesis in Microbacterium paludicola

Class: Nucleotide-sugar biosynthesis. Proteins placed by automatic annotation (unreviewed entries).

Sub-pathway: UDP-N-acetyl-alpha-D-glucosamine from N-acetyl-alpha-D-glucosamine 1-phosphate
Step 1 of 1: UDP-N-acetylglucosamine diphosphorylase (EC 2.7.7.23); glucosamine-1-phosphate N-acetyltransferase (EC 2.3.1.157). Genes: glmU (E4U02_05190, A0A4Y9FYJ1)
  N-acetyl-alpha-D-glucosamine 1-phosphate + UTP + H(+) = UDP-N-acetyl-alpha-D-glucosamine + diphosphate [RHEA:13509]
  alpha-D-glucosamine 1-phosphate + acetyl-CoA = N-acetyl-alpha-D-glucosamine 1-phosphate + CoA + H(+) [RHEA:13725]
